Organism: Vanilla planifolia
Source: MapMan bin assignment (PLAZA 5.0)

Genes assigned to this bin (1):
- HPP92_023992

MapMan bin: RNA biosynthesis > RNA polymerase III-dependent transcription > TFIIIe transcription factor complex > component RPC31
Identifier: 15.4.5.3
Parent bin: RNA biosynthesis > RNA polymerase III-dependent transcription > TFIIIe transcription factor complex
